Organism: Daucus carota
Source: MapMan bin assignment (PLAZA 5.0)

Polymerase alpha complex (6):
DCAR_006321, DCAR_013710, DCAR_024084, DCAR_024669, DCAR_025744, DCAR_029884

Polymerase delta complex (4):
DCAR_009029, DCAR_013269, DCAR_001198, DCAR_017009

Polymerase epsilon complex (4):
DCAR_010346, DCAR_006164, DCAR_023267, DCAR_012181

Platform (6):
DCAR_007406, DCAR_018210, DCAR_026835, DCAR_011777, DCAR_019129, DCAR_013487

Binding RPA complex (5):
DCAR_000664, DCAR_011568, DCAR_011569, DCAR_020125, DCAR_023168

MapMan bin: Cell cycle organisation > DNA replication > elongation
Identifier: 13.2.3
Parent bin: Cell cycle organisation > DNA replication
Child terms with annotated genes: Cell cycle organisation > DNA replication > elongation > DNA polymerase alpha complex (6); Cell cycle organisation > DNA replication > elongation > DNA polymerase delta complex (4); Cell cycle organisation > DNA replication > elongation > DNA polymerase epsilon complex (4); Cell cycle organisation > DNA replication > elongation > DNA-tracking platform (6); Cell cycle organisation > DNA replication > elongation > single-stranded-DNA binding RPA complex (5)
